Cell cycle organisation > DNA replication > preinitiation > MCM replicative DNA helicase complex > component MCM7
Punica granatum, MapMan bin assignment (PLAZA 5.0)

Identifier: 13.2.1.2.6
Parent bin: Cell cycle organisation > DNA replication > preinitiation > MCM replicative DNA helicase complex

Genes assigned to this bin (1):
- PGR119G0744
